Tetrahydrofolate biosynthesis in Segatella oris C735

Class: Cofactor biosynthesis. Proteins placed by automatic annotation (unreviewed entries).

Sub-pathway: 2-amino-4-hydroxy-6-hydroxymethyl-7,8-dihydropteridine diphosphate from 7,8-dihydroneopterin triphosphate
Step 3 of 4: dihydroneopterin aldolase (EC 4.1.2.25). Genes: HMPREF0665_00954 (D7NBP9)
  7,8-dihydroneopterin = 6-hydroxymethyl-7,8-dihydropterin + glycolaldehyde [RHEA:10540]

Sub-pathway: 5,6,7,8-tetrahydrofolate from 7,8-dihydrofolate
Step 1 of 1: dihydrofolate reductase (EC 1.5.1.3). Genes: HMPREF0665_00987 (D7NBT0)
  (6S)-5,6,7,8-tetrahydrofolate + NADP(+) = 7,8-dihydrofolate + NADPH + H(+) [RHEA:15009]

Not placed at a step:
Other members. Genes: HMPREF0665_00330 (D7N9K1), HMPREF0665_00787 (D7NB87)
